# Cell cycle organisation > DNA replication > preinitiation > origin recognition complex > component ORC5

Organism: Magnolia biondii
Source: MapMan bin assignment (PLAZA 5.0)

Genes assigned to this bin (2):
- MBI04_g47116_MAGBIO
- MBI04_g28752_MAGBIO

Identifier: 13.2.1.1.5
Parent bin: Cell cycle organisation > DNA replication > preinitiation > origin recognition complex
